A KEGG organism pathway
Organism: Shewanella psychrotolerans (Prokaryotes > Bacteria > other Gammaproteobacteria > Shewanella)
Genes are placed on KEGG's reference pathway by orthology. The organism may not use every step.
Only part of this genome's gene assignments is listed here.

## Reaction sequence 1 (genes listed for only part of it)
1. Palmitoyl-CoA => trans-Hexadec-2-enoyl-CoA. Reaction R01279.
2. trans-Hexadec-2-enoyl-CoA <=> (S)-3-Hydroxyhexadecanoyl-CoA. (S)-3-Hydroxyhexadecanoyl-CoA <=> trans-Hexadec-2-enoyl-CoA + H2O (R04738, EC 4.2.1.17). Catalysed by enoyl-CoA hydratase: K0I62_01350, K0I62_02760; 3-hydroxyacyl-CoA dehydrogenase / enoyl-CoA hydratase / 3-hydroxybutyryl-CoA epimerase: fadJ (K0I62_07080); 3-hydroxyacyl-CoA dehydrogenase / enoyl-CoA hydratase / 3-hydroxybutyryl-CoA epimerase / enoyl-CoA isomerase: fadB (K0I62_00090).
3. (S)-3-Hydroxyhexadecanoyl-CoA <=> 3-Oxopalmitoyl-CoA. (S)-3-Hydroxyhexadecanoyl-CoA + NAD+ <=> 3-Oxopalmitoyl-CoA + NADH + H+ (R04737, EC 1.1.1.35). Catalysed by 3-hydroxyacyl-CoA dehydrogenase / enoyl-CoA hydratase / 3-hydroxybutyryl-CoA epimerase: fadJ; 3-hydroxyacyl-CoA dehydrogenase / enoyl-CoA hydratase / 3-hydroxybutyryl-CoA epimerase / enoyl-CoA isomerase: fadB.
4. 3-Oxopalmitoyl-CoA <=> Tetradecanoyl-CoA + Acetyl-CoA. Tetradecanoyl-CoA + Acetyl-CoA <=> CoA + 3-Oxopalmitoyl-CoA (R03991, EC 2.3.1.16). Catalysed by acetyl-CoA acyltransferase: fadA (K0I62_00085), fadI (K0I62_07075).
5. Tetradecanoyl-CoA => trans-Tetradec-2-enoyl-CoA. Reaction R03990.
6. trans-Tetradec-2-enoyl-CoA <=> (S)-3-Hydroxytetradecanoyl-CoA. (S)-3-Hydroxytetradecanoyl-CoA <=> trans-Tetradec-2-enoyl-CoA + H2O (R04740, EC 4.2.1.17). Catalysed by enoyl-CoA hydratase: K0I62_01350, K0I62_02760; 3-hydroxyacyl-CoA dehydrogenase / enoyl-CoA hydratase / 3-hydroxybutyryl-CoA epimerase: fadJ; 3-hydroxyacyl-CoA dehydrogenase / enoyl-CoA hydratase / 3-hydroxybutyryl-CoA epimerase / enoyl-CoA isomerase: fadB.
7. (S)-3-Hydroxytetradecanoyl-CoA <=> 3-Oxotetradecanoyl-CoA. (S)-3-Hydroxytetradecanoyl-CoA + NAD+ <=> 3-Oxotetradecanoyl-CoA + NADH (R04739, EC 1.1.1.35). Catalysed by 3-hydroxyacyl-CoA dehydrogenase / enoyl-CoA hydratase / 3-hydroxybutyryl-CoA epimerase: fadJ; 3-hydroxyacyl-CoA dehydrogenase / enoyl-CoA hydratase / 3-hydroxybutyryl-CoA epimerase / enoyl-CoA isomerase: fadB.
8. 3-Oxotetradecanoyl-CoA <=> Lauroyl-CoA + Acetyl-CoA. Lauroyl-CoA + Acetyl-CoA <=> CoA + 3-Oxotetradecanoyl-CoA (R03858, EC 2.3.1.16). Catalysed by acetyl-CoA acyltransferase: fadA, fadI.
9. Lauroyl-CoA => 2-trans-Dodecenoyl-CoA. Reaction R03857.
10. 2-trans-Dodecenoyl-CoA <=> (S)-3-Hydroxydodecanoyl-CoA. (S)-3-Hydroxydodecanoyl-CoA <=> 2-trans-Dodecenoyl-CoA + H2O (R04170, EC 4.2.1.17). Catalysed by enoyl-CoA hydratase: K0I62_01350, K0I62_02760; 3-hydroxyacyl-CoA dehydrogenase / enoyl-CoA hydratase / 3-hydroxybutyryl-CoA epimerase: fadJ; 3-hydroxyacyl-CoA dehydrogenase / enoyl-CoA hydratase / 3-hydroxybutyryl-CoA epimerase / enoyl-CoA isomerase: fadB.
11. (S)-3-Hydroxydodecanoyl-CoA <=> 3-Oxododecanoyl-CoA. (S)-3-Hydroxydodecanoyl-CoA + NAD+ <=> 3-Oxododecanoyl-CoA + NADH + H+ (R04741, EC 1.1.1.35). Catalysed by 3-hydroxyacyl-CoA dehydrogenase / enoyl-CoA hydratase / 3-hydroxybutyryl-CoA epimerase: fadJ; 3-hydroxyacyl-CoA dehydrogenase / enoyl-CoA hydratase / 3-hydroxybutyryl-CoA epimerase / enoyl-CoA isomerase: fadB.
12. 3-Oxododecanoyl-CoA <=> Decanoyl-CoA + Acetyl-CoA. Decanoyl-CoA + Acetyl-CoA <=> CoA + 3-Oxododecanoyl-CoA (R04742, EC 2.3.1.16). Catalysed by acetyl-CoA acyltransferase: fadA, fadI.
13. Decanoyl-CoA => trans-Dec-2-enoyl-CoA. Reaction R04754.
14. trans-Dec-2-enoyl-CoA <=> (S)-Hydroxydecanoyl-CoA. (S)-Hydroxydecanoyl-CoA <=> trans-Dec-2-enoyl-CoA + H2O (R04744, EC 4.2.1.17). Catalysed by enoyl-CoA hydratase: K0I62_01350, K0I62_02760; 3-hydroxyacyl-CoA dehydrogenase / enoyl-CoA hydratase / 3-hydroxybutyryl-CoA epimerase: fadJ; 3-hydroxyacyl-CoA dehydrogenase / enoyl-CoA hydratase / 3-hydroxybutyryl-CoA epimerase / enoyl-CoA isomerase: fadB.
15. (S)-Hydroxydecanoyl-CoA <=> 3-Oxodecanoyl-CoA. Reaction R04743.
16. 3-Oxodecanoyl-CoA <=> Octanoyl-CoA + Acetyl-CoA. Octanoyl-CoA + Acetyl-CoA <=> CoA + 3-Oxodecanoyl-CoA (R03778, EC 2.3.1.16). Catalysed by acetyl-CoA acyltransferase: fadA, fadI.
17. Octanoyl-CoA => trans-Oct-2-enoyl-CoA. Reaction R03777.
18. trans-Oct-2-enoyl-CoA <=> (S)-3-Hydroxyoctanoyl-CoA. (S)-3-Hydroxyoctanoyl-CoA <=> trans-Oct-2-enoyl-CoA + H2O (R04746, EC 4.2.1.17). Catalysed by enoyl-CoA hydratase: K0I62_01350, K0I62_02760; 3-hydroxyacyl-CoA dehydrogenase / enoyl-CoA hydratase / 3-hydroxybutyryl-CoA epimerase: fadJ; 3-hydroxyacyl-CoA dehydrogenase / enoyl-CoA hydratase / 3-hydroxybutyryl-CoA epimerase / enoyl-CoA isomerase: fadB.
19. (S)-3-Hydroxyoctanoyl-CoA <=> 3-Oxooctanoyl-CoA. (S)-3-Hydroxyoctanoyl-CoA + NAD+ <=> 3-Oxooctanoyl-CoA + NADH + H+ (R04745, EC 1.1.1.35). Catalysed by 3-hydroxyacyl-CoA dehydrogenase / enoyl-CoA hydratase / 3-hydroxybutyryl-CoA epimerase: fadJ; 3-hydroxyacyl-CoA dehydrogenase / enoyl-CoA hydratase / 3-hydroxybutyryl-CoA epimerase / enoyl-CoA isomerase: fadB.
20. 3-Oxooctanoyl-CoA <=> Hexanoyl-CoA + Acetyl-CoA. Hexanoyl-CoA + Acetyl-CoA <=> CoA + 3-Oxooctanoyl-CoA (R04747, EC 2.3.1.16). Catalysed by acetyl-CoA acyltransferase: fadA, fadI.
21. Hexanoyl-CoA => trans-Hex-2-enoyl-CoA. Reaction R04751.
22. trans-Hex-2-enoyl-CoA <=> (S)-Hydroxyhexanoyl-CoA. (S)-Hydroxyhexanoyl-CoA <=> trans-Hex-2-enoyl-CoA + H2O (R04749, EC 4.2.1.17). Catalysed by enoyl-CoA hydratase: K0I62_01350, K0I62_02760; 3-hydroxyacyl-CoA dehydrogenase / enoyl-CoA hydratase / 3-hydroxybutyryl-CoA epimerase: fadJ; 3-hydroxyacyl-CoA dehydrogenase / enoyl-CoA hydratase / 3-hydroxybutyryl-CoA epimerase / enoyl-CoA isomerase: fadB.
23. (S)-Hydroxyhexanoyl-CoA <=> 3-Oxohexanoyl-CoA. (S)-Hydroxyhexanoyl-CoA + NAD+ <=> 3-Oxohexanoyl-CoA + NADH + H+ (R04748, EC 1.1.1.35). Catalysed by 3-hydroxyacyl-CoA dehydrogenase / enoyl-CoA hydratase / 3-hydroxybutyryl-CoA epimerase: fadJ; 3-hydroxyacyl-CoA dehydrogenase / enoyl-CoA hydratase / 3-hydroxybutyryl-CoA epimerase / enoyl-CoA isomerase: fadB.
24. 3-Oxohexanoyl-CoA <=> Butanoyl-CoA + Acetyl-CoA. Acetyl-CoA + Butanoyl-CoA <=> CoA + 3-Oxohexanoyl-CoA (R01177, EC 2.3.1.16, 2.3.1.9). Catalysed by acetyl-CoA C-acetyltransferase: K0I62_08265; acetyl-CoA acyltransferase: fadA, fadI.
25. Butanoyl-CoA => Crotonoyl-CoA. Reaction R01175.
26. Crotonoyl-CoA <=> (S)-3-Hydroxybutanoyl-CoA. (S)-3-Hydroxybutanoyl-CoA <=> Crotonoyl-CoA + H2O (R03026, EC 4.2.1.17). Catalysed by enoyl-CoA hydratase: K0I62_01350, K0I62_02760; 3-hydroxyacyl-CoA dehydrogenase / enoyl-CoA hydratase / 3-hydroxybutyryl-CoA epimerase: fadJ; 3-hydroxyacyl-CoA dehydrogenase / enoyl-CoA hydratase / 3-hydroxybutyryl-CoA epimerase / enoyl-CoA isomerase: fadB.
27. (S)-3-Hydroxybutanoyl-CoA <=> Acetoacetyl-CoA. (S)-3-Hydroxybutanoyl-CoA + NAD+ <=> Acetoacetyl-CoA + NADH + H+ (R01975, EC 1.1.1.35). Catalysed by 3-hydroxyacyl-CoA dehydrogenase / enoyl-CoA hydratase / 3-hydroxybutyryl-CoA epimerase: fadJ; 3-hydroxyacyl-CoA dehydrogenase / enoyl-CoA hydratase / 3-hydroxybutyryl-CoA epimerase / enoyl-CoA isomerase: fadB.
28. Acetoacetyl-CoA <=> Acetyl-CoA. 2 Acetyl-CoA <=> CoA + Acetoacetyl-CoA (R00238, EC 2.3.1.16, 2.3.1.9). Catalysed by acetyl-CoA C-acetyltransferase: K0I62_08265; acetyl-CoA acyltransferase: fadA, fadI.

## Further reactions
- Hexadecanoic acid <=> Palmitoyl-CoA. ATP + Hexadecanoic acid + CoA <=> AMP + Palmitoyl-CoA + Diphosphate (R01280, EC 6.2.1.3). Catalysed by long-chain-fatty-acid---CoA ligase: fadD (K0I62_11380), K0I62_15440, K0I62_18775.
- (S)-3-Hydroxybutanoyl-CoA <=> (R)-3-Hydroxybutanoyl-CoA (R03276, EC 5.1.2.3). Catalysed by 3-hydroxyacyl-CoA dehydrogenase / enoyl-CoA hydratase / 3-hydroxybutyryl-CoA epimerase: fadJ; 3-hydroxyacyl-CoA dehydrogenase / enoyl-CoA hydratase / 3-hydroxybutyryl-CoA epimerase / enoyl-CoA isomerase: fadB.
- cis,cis-3,6-Dodecadienoyl-CoA <=> trans,cis-Lauro-2,6-dienoyl-CoA (R04756, EC 5.3.3.8). Catalysed by 3-hydroxyacyl-CoA dehydrogenase / enoyl-CoA hydratase / 3-hydroxybutyryl-CoA epimerase / enoyl-CoA isomerase: fadB.
- Primary alcohol <=> Aldehyde. Primary alcohol + NAD+ <=> Aldehyde + NADH + H+ (R00623, EC 1.1.1.1). Catalysed by S-(hydroxymethyl)glutathione dehydrogenase / alcohol dehydrogenase: K0I62_12000; acetaldehyde dehydrogenase / alcohol dehydrogenase: adhE (K0I62_10150); alcohol dehydrogenase: yiaY (K0I62_05080).

This pathway is Fatty acid degradation - Shewanella psychrotolerans.
KEGG pathway spsj00071
Class: Metabolism > Lipid metabolism

## Modules complete in this genome
- beta-Oxidation, acyl-CoA synthesis (M00086)
- beta-Oxidation (M00087)
